D-alanine biosynthesis in Marinobacter panjinensis

Class: Amino-acid biosynthesis. Proteins placed by automatic annotation (unreviewed entries).

Sub-pathway: D-alanine from L-alanine
Step 1 of 1: alanine racemase (EC 5.1.1.1). Genes: alr (FDP08_16860, A0A4U6QSX7)
  L-alanine = D-alanine [RHEA:20249]
